A KEGG organism pathway
Organism: Rhodococcus rhodochrous (Prokaryotes > Bacteria > Actinomycetota > Rhodococcus)
The steps and any description are KEGG's general ones. This genome's genes are matched to them by orthology.

[Reaction sequence 1]
(1) L-Methionine => S-Adenosyl-L-methionine. Orthophosphate + Diphosphate + S-Adenosyl-L-methionine <=> ATP + L-Methionine + H2O (R00177, EC 2.5.1.6). Catalysed by S-adenosylmethionine synthetase: metK (4535765_02190).
(2) S-Adenosyl-L-methionine => S-Adenosyl-L-homocysteine. S-Adenosyl-L-methionine + DNA cytosine <=> S-Adenosyl-L-homocysteine + 5-Methylcytosine in DNA (R04858, EC 2.1.1.37). Catalysed by DNA (cytosine-5)-methyltransferase 1: hhaIM (4535765_00287), bspRIM (4535765_01521).
(3) S-Adenosyl-L-homocysteine => L-Homocysteine. S-Adenosyl-L-homocysteine + H2O <=> Adenosine + L-Homocysteine (R00192, EC 3.13.2.1). Catalysed by adenosylhomocysteinase: ahcY (4535765_03340).
(4) L-Serine + L-Homocysteine => L-Cystathionine. L-Serine + L-Homocysteine <=> L-Cystathionine + H2O (R01290, EC 4.2.1.22). Catalysed by cystathionine beta-synthase: cbs (4535765_01156).

[Reaction sequence 2 (genes listed for only part of it)]
(1) Tetrahydrofolate <=> 5,10-Methylenetetrahydrofolate. 5,10-Methylenetetrahydrofolate + Glycine + H2O <=> Tetrahydrofolate + L-Serine (R00945, EC 2.1.2.1). Catalysed by glycine hydroxymethyltransferase: glyA (4535765_01172).
(2) 5,10-Methylenetetrahydrofolate <=> 5,10-Methenyltetrahydrofolate. 5,10-Methylenetetrahydrofolate + NADP+ <=> 5,10-Methenyltetrahydrofolate + NADPH (R01220, EC 1.5.1.5). Catalysed by methylenetetrahydrofolate dehydrogenase (NADP+) / methenyltetrahydrofolate cyclohydrolase: folD (4535765_03436).
(3) 5,10-Methenyltetrahydrofolate <=> 10-Formyltetrahydrofolate. 5,10-Methenyltetrahydrofolate + H2O <=> 10-Formyltetrahydrofolate + H+ (R01655, EC 3.5.4.9). Catalysed by methylenetetrahydrofolate dehydrogenase (NADP+) / methenyltetrahydrofolate cyclohydrolase: folD.
(4) 10-Formyltetrahydrofolate <=> Tetrahydrofolate. Reaction R00943. No gene is listed for this step.

[Further reactions]
- L-Cystathionine => L-Cysteine. L-Cystathionine + H2O <=> L-Cysteine + Ammonia + 2-Oxobutanoate (R01001, EC 4.4.1.1). Catalysed by cystathionine gamma-lyase: mdeA_1 (4535765_03144).
- 5-Methyltetrahydrofolate <=> Tetrahydrofolate. 5-Methyltetrahydrofolate + L-Homocysteine <=> Tetrahydrofolate + L-Methionine (R00946, EC 2.1.1.13). Catalysed by 5-methyltetrahydrofolate--homocysteine methyltransferase: metH (4535765_02601).
- Tetrahydrofolate <=> 5,10-Methylenetetrahydrofolate. [Protein]-S8-aminomethyldihydrolipoyllysine + Tetrahydrofolate <=> Dihydrolipoylprotein + 5,10-Methylenetetrahydrofolate + Ammonia (R04125, EC 2.1.2.10). Catalysed by glycine cleavage system T protein (aminomethyltransferase): gcvT_2 (4535765_03024).
- 5,10-Methylenetetrahydrofolate <=> Dihydrofolate. dUMP + 5,10-Methylenetetrahydrofolate <=> Dihydrofolate + dTMP (R02101, EC 2.1.1.45). Catalysed by thymidylate synthase: thyA (4535765_01025).
- Dihydrofolate <=> Tetrahydrofolate. Tetrahydrofolate + NAD+ <=> Dihydrofolate + NADH + H+ (R00936, EC 1.5.1.3). Catalysed by dihydrofolate reductase: folA (4535765_01026).
- Dihydrofolate <=> Tetrahydrofolate. Tetrahydrofolate + NADP+ <=> Dihydrofolate + NADPH + H+ (R00939, EC 1.5.1.3). Catalysed by dihydrofolate reductase: folA.
- 5,10-Methylenetetrahydrofolate <=> Tetrahydrofolate. 5,10-Methylenetetrahydrofolate + dUMP + NADPH + H+ <=> Tetrahydrofolate + dTMP + NADP+ (R06613, EC 2.1.1.148). Catalysed by thymidylate synthase (FAD): thyX (4535765_01998).
- 5,10-Methylenetetrahydrofolate => 5-Methyltetrahydrofolate. 5-Methyltetrahydrofolate + NAD+ <=> 5,10-Methylenetetrahydrofolate + NADH + H+ (R07168, EC 1.5.1.54). Catalysed by methylenetetrahydrofolate reductase (NADH): metF (4535765_02984).
- 5,10-Methenyltetrahydrofolate => Folinic acid. Folinic acid <=> 5,10-Methenyltetrahydrofolate + H2O (R02300, EC 2.1.2.10). Catalysed by glycine cleavage system T protein (aminomethyltransferase): gcvT_2.
- Folinic acid => 5,10-Methenyltetrahydrofolate. ATP + Folinic acid + H+ <=> ADP + Orthophosphate + 5,10-Methenyltetrahydrofolate (R02301, EC 6.3.3.2). Catalysed by 5-formyltetrahydrofolate cyclo-ligase: 4535765_01065.
- 5,10-Methenyltetrahydrofolate => Tetrahydrofolate. 5'-Phosphoribosylglycinamide + 5,10-Methenyltetrahydrofolate + H2O <=> 5'-Phosphoribosyl-N-formylglycinamide + Tetrahydrofolate (R04326, EC 2.1.2.2). Catalysed by phosphoribosylglycinamide formyltransferase 1: purN (4535765_01043).
- 10-Formyltetrahydrofolate => Tetrahydrofolate. 10-Formyltetrahydrofolate + H2O <=> Formate + Tetrahydrofolate (R00944, EC 3.5.1.10). Catalysed by formyltetrahydrofolate deformylase: purU (4535765_03725).
- 10-Formyltetrahydrofolate <=> Tetrahydrofolate. 10-Formyltetrahydrofolate + 5'-Phosphoribosylglycinamide <=> Tetrahydrofolate + 5'-Phosphoribosyl-N-formylglycinamide (R04325, EC 2.1.2.2). Catalysed by phosphoribosylglycinamide formyltransferase 1: purN.
- 10-Formyltetrahydrofolate <=> Tetrahydrofolate. 10-Formyltetrahydrofolate + 1-(5'-Phosphoribosyl)-5-amino-4-imidazolecarboxamide <=> Tetrahydrofolate + 1-(5'-Phosphoribosyl)-5-formamido-4-imidazolecarboxamide (R04560, EC 2.1.2.3). Catalysed by phosphoribosylaminoimidazolecarboxamide formyltransferase / IMP cyclohydrolase: purH (4535765_01044).
- Folate => Tetrahydrofolate. Tetrahydrofolate + 2 NAD+ <=> Folate + 2 NADH + 2 H+ (R00937, EC 1.5.1.3). Catalysed by dihydrofolate reductase: folA.
- Folate => Tetrahydrofolate. Tetrahydrofolate + 2 NADP+ <=> Folate + 2 NADPH + 2 H+ (R00940, EC 1.5.1.3). Catalysed by dihydrofolate reductase: folA.
- Folate <=> Dihydrofolate. Dihydrofolate + NAD+ <=> Folate + NADH + H+ (R02235, EC 1.5.1.3). Catalysed by dihydrofolate reductase: folA.
- Folate <=> Dihydrofolate. Dihydrofolate + NADP+ <=> Folate + NADPH + H+ (R02236, EC 1.5.1.3). Catalysed by dihydrofolate reductase: folA.

[Other genes on the map]
- gcvP (4535765_02729): glycine dehydrogenase (decarboxylating) gcvp [K00281; EC 1.4.4.2]
- lpd (4535765_03787): dihydrolipoamide dehydrogenase/branched-chain alpha-ketoacid dehydrogenase [K00382; EC 1.8.1.4]
- gcvH (4535765_02734): glycine cleavage system protein h [K02437]

The pathway described above: One carbon pool by folate - Rhodococcus rhodochrous
KEGG pathway rrt00670
Class: Metabolism > Metabolism of cofactors and vitamins

[Modules complete in this genome]
- Tetrahydrofolate biosynthesis, GTP => THF (M00126)
- Methionine degradation (M00035)
- Cysteine biosynthesis, homocysteine + serine => cysteine (M00338)
- Glycine cleavage system (M00621)
